# codeine and morphine pharmacodynamics pathway

Organism: Pan paniscus
Source: Rat Genome Database Pathway Ontology annotations
Evidence codes: ISO sequence orthology

The pathway of codeine/morphine-target interaction and of the biochemical or physiological responses to drug. The drugs are potential ligands for the mu-opioid receptor, a class of opioid receptor. Opioid receptors are G-protein coupled receptors (GPCR) activated by endogenous and also exogenous opioids. Genetic variations can cause differences in the response of the organism to the drug.

Genes annotated directly: ISO from SMPDB (44):
ADRA1A, ATP1A1, ATP1A2, ATP1A3, ATP1A4, ATP1B1, ATP1B2, ATP1B3, ATP1B4, CACNA1A, CACNA2D2, CACNB1, CHRNA4, CHRNB2, CYP3A4, DNAJB11, DRD1, ERP29, FXYD2, GRIN1, GRIN2A, GRIN3A, HSP90B1, HSPA5, HTR1A,
HYOU1, KCND2, KCNIP2, LOC100988273, OPRM1, PCSK2, PDIA2, PDIA4, PDIA6, POMC, PPIB, SCN10A, SCN1B, SDF2L1, SLC6A2, SLC6A3, SLC6A4, UGT2B15, UGT2B4

Identifier: PW:0001246
Parent terms: is a codeine and morphine drug pathway
